Tetrahydrofolate interconversion in Nocardioides lianchengensis

Class: One-carbon metabolism. Proteins placed by automatic annotation (unreviewed entries).

Member: glycine hydroxymethyltransferase (EC 2.1.2.1). Genes: glyA (SAMN05421872_11293, A0A1G6YLZ8)
  (6R)-5,10-methylene-5,6,7,8-tetrahydrofolate + glycine + H2O = (6S)-5,6,7,8-tetrahydrofolate + L-serine [RHEA:15481]
Member: methylenetetrahydrofolate reductase (NADH) (EC 1.5.1.54); methylenetetrahydrofolate reductase [NAD(P)H] (EC 1.5.1.20). Genes: SAMN05421872_1052 (A0A1G6QRT1)
  (6S)-5-methyl-5,6,7,8-tetrahydrofolate + NAD(+) = (6R)-5,10-methylene-5,6,7,8-tetrahydrofolate + NADH + H(+) [RHEA:19821]
Member: methenyltetrahydrofolate cyclohydrolase (EC 3.5.4.9); methylenetetrahydrofolate dehydrogenase (NADP(+)) (EC 1.5.1.5). Genes: folD (SAMN05421872_101284, A0A1G6IUM0)
  (6R)-5,10-methenyltetrahydrofolate + H2O = (6R)-10-formyltetrahydrofolate + H(+) [RHEA:23700]
  (6R)-5,10-methylene-5,6,7,8-tetrahydrofolate + NADP(+) = (6R)-5,10-methenyltetrahydrofolate + NADPH [RHEA:22812]
